Organism: Phallusia mammillata. Proteins placed by automatic annotation (unreviewed entries).

Other members. Genes: Bbox1-002 (A0A6F9D7M9), Bbox1-003 (A0A6F9D804), Bbox1-001 (A0A6F9D824)

Pathway: carnitine biosynthesis (amine and polyamine biosynthesis) in Phallusia mammillata.
